A KEGG organism pathway
Organism: Glaciecola sp. 4H-3-7+YE-5 (Prokaryotes > Bacteria > other Gammaproteobacteria > Glaciecola)
Derived from the reference map by orthology, which does not show that the pathway is active here.

## Reaction sequence 1
1) D-Fructose 6-phosphate => D-Glucosamine 6-phosphate. L-Glutamine + D-Fructose 6-phosphate <=> L-Glutamate + D-Glucosamine 6-phosphate (R00768, EC 2.6.1.16). Catalysed by glutamine---fructose-6-phosphate transaminase (isomerizing): Glaag_3861, Glaag_4052.
2) D-Glucosamine 6-phosphate <=> alpha-D-Glucosamine 1-phosphate. alpha-D-Glucosamine 1-phosphate <=> D-Glucosamine 6-phosphate (R02060, EC 5.4.2.10). Catalysed by phosphoglucosamine mutase: Glaag_2756.
3) alpha-D-Glucosamine 1-phosphate => N-Acetyl-alpha-D-glucosamine 1-phosphate. Acetyl-CoA + alpha-D-Glucosamine 1-phosphate <=> CoA + N-Acetyl-alpha-D-glucosamine 1-phosphate (R05332, EC 2.3.1.157). Catalysed by bifunctional UDP-N-acetylglucosamine pyrophosphorylase / glucosamine-1-phosphate N-acetyltransferase: Glaag_3859.
4) N-Acetyl-alpha-D-glucosamine 1-phosphate => UDP-N-acetyl-alpha-D-glucosamine. UTP + N-Acetyl-alpha-D-glucosamine 1-phosphate <=> Diphosphate + UDP-N-acetyl-alpha-D-glucosamine (R00416, EC 2.7.7.23). Catalysed by bifunctional UDP-N-acetylglucosamine pyrophosphorylase / glucosamine-1-phosphate N-acetyltransferase: Glaag_3859.
5) UDP-N-acetyl-alpha-D-glucosamine => UDP-N-acetyl-3-(1-carboxyvinyl)-D-glucosamine. Phosphoenolpyruvate + UDP-N-acetyl-alpha-D-glucosamine <=> UDP-N-acetyl-3-(1-carboxyvinyl)-D-glucosamine + Orthophosphate (R00660, EC 2.5.1.7). Catalysed by UDP-N-acetylglucosamine 1-carboxyvinyltransferase: Glaag_0632.
6) UDP-N-acetyl-3-(1-carboxyvinyl)-D-glucosamine => UDP-N-acetylmuramate. UDP-N-acetylmuramate + NAD+ <=> UDP-N-acetyl-3-(1-carboxyvinyl)-D-glucosamine + NADH + H+ (R03191, EC 1.3.1.98). Catalysed by UDP-N-acetylmuramate dehydrogenase: Glaag_0291. Alternatively: UDP-N-acetylmuramate + NADP+ <=> UDP-N-acetyl-3-(1-carboxyvinyl)-D-glucosamine + NADPH + H+ (R03192, EC 1.3.1.98). Catalysed by UDP-N-acetylmuramate dehydrogenase: Glaag_0291.

## Reaction sequence 2
1) 1,6-Anhydro-N-acetyl-beta-muramate => N-Acetylmuramic acid 6-phosphate. ATP + 1,6-Anhydro-N-acetyl-beta-muramate + H2O <=> ADP + N-Acetylmuramic acid 6-phosphate (R12755, EC 2.7.1.170). Catalysed by anhydro-N-acetylmuramic acid kinase: Glaag_2989.
2) N-Acetylmuramic acid 6-phosphate => N-Acetylmuramate. N-Acetylmuramic acid 6-phosphate + H2O <=> N-Acetylmuramate + Orthophosphate (R11785, EC 3.1.3.105). Catalysed by N-acetyl-D-muramate 6-phosphate phosphatase: Glaag_2523.
3) N-Acetylmuramate => N-Acetylmuramic acid alpha-1-phosphate. N-Acetylmuramate + ATP <=> N-Acetylmuramic acid alpha-1-phosphate + ADP (R11024, EC 2.7.1.221). Catalysed by N-acetylmuramate 1-kinase: Glaag_0936.
4) N-Acetylmuramic acid alpha-1-phosphate => UDP-N-acetylmuramate. N-Acetylmuramic acid alpha-1-phosphate + UTP <=> UDP-N-acetylmuramate + Diphosphate (R11025, EC 2.7.7.99). Catalysed by N-acetyl-alpha-D-muramate 1-phosphate uridylyltransferase: Glaag_0937.

## Reaction sequence 3
1) alpha-D-Glucose => alpha-D-Glucose 6-phosphate. ATP + alpha-D-Glucose <=> ADP + alpha-D-Glucose 6-phosphate (R01786, EC 2.7.1.2). Catalysed by glucokinase: Glaag_3435.
2) alpha-D-Glucose 6-phosphate <=> D-Glucose 1-phosphate. D-Glucose 1-phosphate <=> alpha-D-Glucose 6-phosphate (R00959, EC 5.4.2.2). Catalysed by phosphoglucomutase: Glaag_2064.
3) D-Glucose 1-phosphate <=> UDP-glucose. UTP + D-Glucose 1-phosphate <=> Diphosphate + UDP-glucose (R00289, EC 2.7.7.9). Catalysed by UTP--glucose-1-phosphate uridylyltransferase: Glaag_1133.

## Reaction sequence 4
1) D-Fructose 6-phosphate <=> D-Mannose 6-phosphate. D-Mannose 6-phosphate <=> D-Fructose 6-phosphate (R00772, EC 5.3.1.8). Catalysed by mannose-6-phosphate isomerase: Glaag_3639.
2) D-Mannose 6-phosphate <=> D-Mannose 1-phosphate (R01818, EC 5.4.2.8). Catalysed by phosphomannomutase: Glaag_1776.
3) D-Mannose 1-phosphate <=> GDP-mannose. GTP + D-Mannose 1-phosphate <=> Diphosphate + GDP-mannose (R00885, EC 2.7.7.13). Catalysed by mannose-1-phosphate guanylyltransferase: Glaag_1775.

## Reaction sequence 5
1) alpha-D-Galactose => alpha-D-Galactose 1-phosphate. ATP + alpha-D-Galactose <=> ADP + alpha-D-Galactose 1-phosphate (R01092, EC 2.7.1.6). Catalysed by galactokinase: Glaag_0713.
2) alpha-D-Galactose 1-phosphate <=> UDP-alpha-D-galactose. UDP-glucose + alpha-D-Galactose 1-phosphate <=> D-Glucose 1-phosphate + UDP-alpha-D-galactose (R00955, EC 2.7.7.12). Catalysed by UDPglucose--hexose-1-phosphate uridylyltransferase: Glaag_0714.

## Reaction sequence 6
1) UDP-glucose => UDP-glucuronate. UDP-glucose + H2O + 2 NAD+ <=> UDP-glucuronate + 2 NADH + 2 H+ (R00286, EC 1.1.1.22). Catalysed by UDPglucose 6-dehydrogenase: Glaag_1132.
2) UDP-glucuronate <=> UDP-D-galacturonate (R01385, EC 5.1.3.6). Catalysed by UDP-glucuronate 4-epimerase: Glaag_3197, Glaag_3319.

## Further reactions
* UDP-glucose <=> UDP-alpha-D-galactose (R00291, EC 5.1.3.2). Catalysed by UDP-glucose 4-epimerase: Glaag_1110.
* N-Acetyl-D-glucosamine 6-phosphate => D-Glucosamine 6-phosphate. N-Acetyl-D-glucosamine 6-phosphate + H2O <=> D-Glucosamine 6-phosphate + Acetate (R02059, EC 3.5.1.25). Catalysed by N-acetylglucosamine-6-phosphate deacetylase: Glaag_4053.
* N-Acetyl-D-glucosamine => N-Acetyl-D-glucosamine 6-phosphate. Protein N(pi)-phospho-L-histidine + N-Acetyl-D-glucosamine <=> Protein histidine + N-Acetyl-D-glucosamine 6-phosphate (R05199, EC 2.7.1.193). Catalysed by sugar PTS system EIIA component: Glaag_2585.
* N-Acetyl-D-glucosamine => N-Acetyl-alpha-D-glucosamine 1-phosphate. N-Acetyl-D-glucosamine + ATP <=> N-Acetyl-alpha-D-glucosamine 1-phosphate + ADP (R08968, EC 2.7.1.162, 2.7.1.-). Catalysed by N-acetylmuramate 1-kinase: Glaag_0936.
* D-Glucosamine => D-Glucosamine 6-phosphate. ATP + D-Glucosamine <=> ADP + D-Glucosamine 6-phosphate (R01961, EC 2.7.1.8). Catalysed by glucosamine kinase: Glaag_4048.
* Chitobiose => N-Acetyl-D-glucosamine. Chitobiose + H2O <=> 2 N-Acetyl-D-glucosamine (R00022, EC 3.2.1.52). Catalysed by beta-N-acetylhexosaminidase: Glaag_2613, Glaag_4041.
* N-Acetylmuramic acid 6-phosphate <=> N-Acetyl-D-glucosamine 6-phosphate. (R)-Lactate + N-Acetyl-D-glucosamine 6-phosphate <=> N-Acetylmuramic acid 6-phosphate + H2O (R08555, EC 4.2.1.126). Catalysed by N-acetylmuramic acid 6-phosphate etherase: Glaag_4047.
* N-Acetylmuramate => N-Acetylmuramic acid 6-phosphate. N-Acetylmuramate + Protein N(pi)-phospho-L-histidine <=> N-Acetylmuramic acid 6-phosphate + Protein histidine (R08559, EC 2.7.1.192). Catalysed by sugar PTS system EIIA component: Glaag_2585.
* alpha-D-Glucose 6-phosphate <=> beta-D-Fructose 6-phosphate (R02740, EC 5.3.1.9). Catalysed by glucose-6-phosphate isomerase: Glaag_3616.
* alpha-D-Glucose 6-phosphate <=> D-Fructose 6-phosphate (R13199, EC 5.3.1.9). Catalysed by glucose-6-phosphate isomerase: Glaag_3616.
* D-Glucose 1-phosphate <=> ADP-glucose. ATP + D-Glucose 1-phosphate <=> Diphosphate + ADP-glucose (R00948, EC 2.7.7.27). Catalysed by glucose-1-phosphate adenylyltransferase: Glaag_1394.
* D-Glucose 1-phosphate => dTDP-glucose. dTTP + D-Glucose 1-phosphate <=> Diphosphate + dTDP-glucose (R02328, EC 2.7.7.24). Catalysed by glucose-1-phosphate thymidylyltransferase: Glaag_2136.
* GDP-mannose => GDP-D-mannuronate. GDP-mannose + H2O + 2 NAD+ <=> GDP-D-mannuronate + 2 NADH + 2 H+ (R00880, EC 1.1.1.132). Catalysed by GDP-mannose 6-dehydrogenase: Glaag_2800.
* D-Fructose => D-Fructose 6-phosphate. ATP + D-Fructose <=> ADP + D-Fructose 6-phosphate (R00760, EC 2.7.1.4). Catalysed by fructokinase: Glaag_3998.
* D-Glucose => alpha-D-Glucose 6-phosphate. Protein N(pi)-phospho-L-histidine + D-Glucose <=> Protein histidine + alpha-D-Glucose 6-phosphate (R02738, EC 2.7.1.199). Catalysed by sugar PTS system EIIA component: Glaag_2585.

## Compounds on the reference map, across all species
UDP-glucose; D-Glucose; UDP-N-acetyl-alpha-D-glucosamine; UDP-alpha-D-galactose; D-Fructose 6-phosphate; D-Fructose; GDP-mannose; D-Glucose 1-phosphate; CMP-N-acetylneuraminate; N-Acetyl-D-glucosamine; D-Mannose; UDP-glucuronate; D-Xylose; UDP-D-xylose; D-Glucuronate; UDP-N-acetyl-D-galactosamine; D-Arabinose; L-Arabinose; alpha-D-Glucose; N-Acetylneuraminate; D-Mannose 6-phosphate; GDP-L-fucose; D-Glucosamine; D-Galacturonate; D-Glucosamine 6-phosphate; N-Acetyl-D-glucosamine 6-phosphate; GDP-glucose; alpha-D-Galactose 1-phosphate; Chitin; ADP-glucose; CDP-glucose; UDP-D-galacturonate; D-Mannose 1-phosphate; N-Acetyl-D-mannosamine; alpha-D-Glucose 6-phosphate; Pectin; Chitosan; UDP-L-arabinose; GDP-D-mannuronate; alpha-D-Galactose; Ferricytochrome b5; Ferrocytochrome b5; L-Fucose; UDP-N-acetylmuramate; N-Acetyl-D-galactosamine; UDP-N-acetyl-D-mannosamine; CDP-4-dehydro-6-deoxy-D-glucose; GDP-4-dehydro-6-deoxy-D-mannose; UDP-apiose; Chitobiose; CDP-abequose; UDP-L-rhamnose; GDP-L-galactose; 1,4-beta-D-Xylan; Arabinan; N-Acetylmuramate; GDP-6-deoxy-D-talose; L-Fucose 1-phosphate; GDP-6-deoxy-D-mannose; N-Glycoloyl-neuraminate; CDP-3,6-dideoxy-D-glucose; CDP-3,6-dideoxy-D-mannose; CMP-N-glycoloylneuraminate; UDP-alpha-D-galactofuranose; beta-L-Arabinose 1-phosphate; 1-Phospho-alpha-D-galacturonate; UDP-4-dehydro-6-deoxy-D-glucose; N-Acetyl-D-mannosamine 6-phosphate; CDP-4-dehydro-3,6-dideoxy-D-glucose; N-Acetyl-alpha-D-glucosamine 1-phosphate; UDP-N-acetyl-2-amino-2-deoxy-D-glucuronate; UDP-2-acetamido-4-dehydro-2,6-dideoxyglucose; UDP-2-acetamido-4-amino-2,4,6-trideoxy-alpha-D-glucose; UDP-N-acetyl-3-(1-carboxyvinyl)-D-glucosamine; D-Glucuronate 1-phosphate; D-Glucosaminide; alpha-D-Glucosamine 1-phosphate; UDP-N-acetyl-D-mannosaminouronate; N-Acetylneuraminate 9-phosphate; D-Galactosamine 6-phosphate; UDP-6-sulfoquinovose; UDP-N-acetyl-D-galactosaminuronic acid; GDP-L-gulose; UDP-L-Ara4N; UDP-L-Ara4FN; UDP-L-Ara4O; Undecaprenyl phosphate alpha-L-Ara4FN; Undecaprenyl phosphate alpha-L-Ara4N; alpha-D-Arabinopyranose 1-phosphate; N-Acetylmuramic acid 6-phosphate; GDP-D-arabinopyranose; CDP-4-dehydro-3,6-dideoxy-D-glucose epimer; CDP-ascarylose; UDP-4-keto-rhamnose; N-Acetyl-alpha-D-galactosamine 1-phosphate; UDP-L-arabinofuranose; UDP-2,3-diacetamido-2,3-dideoxy-alpha-D-glucuronate; UDP-2,3-diacetamido-2,3-dideoxy-alpha-D-mannuronate; 1,6-Anhydro-N-acetyl-beta-muramate; UDP-2-acetamido-2,6-dideoxy-beta-L-arabino-hexos-4-ulose; UDP-4-amino-4,6-dideoxy-N-acetyl-beta-L-altrosamine; UDP-2,4-bis(acetamido)-2,4,6-trideoxy-beta-L-altropyranose; 2,4-Bis(acetamido)-2,4,6-trideoxy-beta-L-altropyranose; Pseudaminic acid; CMP-pseudaminic acid; UDP-N,N'-diacetylbacillosamine; UDP-2-acetamido-3-amino-2,3-dideoxy-alpha-D-glucuronate; UDP-2-acetamido-2-deoxy-alpha-D-ribo-hex-3-uluronate; N,N'-Diacetyllegionaminate; CMP-N,N'-diacetyllegionaminate; 2,4-Diacetamido-2,4,6-trideoxy-D-mannopyranose; GDP-4-amino-4,6-dideoxy-alpha-D-mannose; GDP-4-acetamido-4,6-dideoxy-alpha-D-mannose; 3-Deoxy-D-glycero-D-galacto-non-2-ulopyranosonate; N-Acetylmuramic acid alpha-1-phosphate; 3-Deoxy-D-glycero-D-galacto-non-2-ulopyranosonate 9-phosphate; CMP-3-deoxy-D-glycero-D-galacto-non-2-ulopyranosonate; alpha-D-Galactosamine 1-phosphate

This pathway is Amino sugar and nucleotide sugar metabolism - Glaciecola sp. 4H-3-7+YE-5.
KEGG pathway gag00520
Class: Metabolism > Carbohydrate metabolism

## Modules complete in this genome
* UDP-Glc biosynthesis, Glc => UDP-Glc (M00549)
* UDP-Gal biosynthesis, Gal => UDP-Gal (M00554)
* UDP-GlcNAc biosynthesis, prokaryotes, Fru-6P => UDP-GlcNAc (M00909)
* UDP-MurNAc biosynthesis, Fru-6P => UDP-MurNAc (M00995)
* UDP-GlcA/GalA biosynthesis, UDP-Glc => UDP-GlcA => UDP-GalA (M00999)
* UDP-MurNAc biosynthesis, anhMurNAc => UDP-MurNAc (M00996)
* GDP-Man biosynthesis, Fru-6P => GDP-Man (M01000)

## Related pathways
* Glycolysis / Gluconeogenesis; Pentose and glucuronate interconversions; Fructose and mannose metabolism; Galactose metabolism; Ascorbate and aldarate metabolism; Starch and sucrose metabolism; Polyketide sugar unit biosynthesis; Acarbose and validamycin biosynthesis; Lipopolysaccharide biosynthesis; Peptidoglycan biosynthesis
